Biosynthesis of specialized proresolving mediators (SPMs)

Organism: Caenorhabditis elegans
Source: Reactome R-CEL-9018678; GO: negative regulation of inflammatory response (GO:0050728)

Inferred computationally, by protein orthology, from the curated human pathway; names of forms and residue numbers follow that pathway's proteins.

References, PMID: 23931059, 27496755, 19050288, 26546247, 23668691, 11429545, 18240538, 28408222, 12391014, 28802833, 28694914, 25359497, 20813960, 20708099, 26339618, 12806051, 19455748

Part of: Metabolism of lipids
Child pathways:
- Biosynthesis of EPA-derived SPMs
- Biosynthesis of DHA-derived SPMs

Members (sub-pathways included) (40): cyp-23A1, cyp-33A1, cyp-33B1, cyp-33C1, cyp-33C11, cyp-33C12, cyp-33C2, cyp-33C3, cyp-33C4, cyp-33C5, cyp-33C6, cyp-33C7, cyp-33C8, cyp-33C9, cyp-33D1, cyp-33D3, cyp-33E1, cyp-33E2, cyp-34A1, cyp-34A10, cyp-34A2, cyp-34A5, cyp-34A6, cyp-34A7, cyp-34A8, cyp-34A9, cyp-35A1, cyp-35A2, cyp-35A3, cyp-35A4, cyp-35A5, cyp-35B1, cyp-35B2, cyp-35B3, cyp-35C1, cyp-35D1, cyp-36A1, dach-1, gpx-7, ltah-1.1